Pathway: Methane metabolism - Caproicibacter fermentans
KEGG pathway cfem00680
Organism: Caproicibacter fermentans (Prokaryotes > Bacteria > Clostridia > Caproicibacter)
The steps and any description are KEGG's general ones. This genome's genes are matched to them by orthology.
Class: Metabolism > Energy metabolism

Methane is metabolized principally by methanotrophs and methanogens in the global carbon cycle. Methanotrophs consume methane as the only source of carbon, while methanogens produce methane as a metabolic byproduct. Methylotrophs, which are microorganisms that can obtain energy for growth by oxidizing one-carbon compounds, such as methanol and methane, are situated between methanotrophs and methanogens. Methanogens can obtain energy for growth by converting a limited number of substrates to methane under anaerobic conditions. Three types of methanogenic pathways are known: CO2 to methane, methanol to methane, and acetate to methane. Methanogens use 2-mercaptoethanesulfonate (CoM; coenzyme M) as the terminal methyl carrier in methanogenesis and have four enzymes for CoM biosynthesis. Coenzyme B-Coenzyme M heterodisulfide reductase (Hdr), requiring for the final reaction steps of methanogenic pathway, is divided into two types: cytoplasmic HdrABC in most methanogens and membrane-bound HdrED in Methanosarcina species. In methanotrophs and methyltrophs methane is oxidized to form formaldehyde, which is at the diverging point for further oxidation to CO2 for energy source and assimilation for biosynthesis. There are three pathways that convert formaldehyde to C2 or C3 compounds: serine pathway, ribulose monophosphate pathway, and xylulose monophosphate pathway. The first two pathways are found in prokaryotes and the third is found in yeast. As a special case of methylotrophs, various amines can be used as carbon sources in trimethylamine metabolism.

Serine biosynthesis, glycerate-3P => serine (module M00020, partly present):
(1) 3-Phospho-D-glycerate => 3-Phosphonooxypyruvate. 3-Phospho-D-glycerate + NAD+ <=> 3-Phosphonooxypyruvate + NADH + H+ (R01513, EC 1.1.1.95). Catalysed by D-3-phosphoglycerate dehydrogenase / 2-oxoglutarate reductase: HCR03_00635, HCR03_10060, HCR03_10290, HCR03_16865.
(2) 3-Phosphonooxypyruvate => O-Phospho-L-serine. O-Phospho-L-serine + 2-Oxoglutarate <=> 3-Phosphonooxypyruvate + L-Glutamate (R04173, EC 2.6.1.52). Catalysed by phosphoserine aminotransferase: serC (HCR03_10285).
(3) O-Phospho-L-serine => L-Serine. Reaction R00582. No gene is listed for this step.

Formaldehyde assimilation, ribulose monophosphate pathway (module M00345, partly present):
(1) D-Ribulose 5-phosphate + Formaldehyde => D-arabino-Hex-3-ulose 6-phosphate. Reaction R05338. No gene is listed for this step.
(2) D-arabino-Hex-3-ulose 6-phosphate => D-Fructose 6-phosphate. Reaction R05339. No gene is listed for this step.
(3) D-Fructose 6-phosphate => D-Fructose 1,6-bisphosphate. ATP + D-Fructose 6-phosphate <=> ADP + D-Fructose 1,6-bisphosphate (R00756, EC 2.7.1.11). Catalysed by 6-phosphofructokinase 1: pfkA (HCR03_05470); ATP-dependent phosphofructokinase / diphosphate-dependent phosphofructokinase: HCR03_02975, HCR03_17070.
(4) D-Fructose 1,6-bisphosphate <=> D-Glyceraldehyde 3-phosphate. D-Fructose 1,6-bisphosphate <=> Glycerone phosphate + D-Glyceraldehyde 3-phosphate (R01068, EC 4.1.2.13). Catalysed by fructose-bisphosphate aldolase, class I: HCR03_07545; fructose-bisphosphate aldolase, class II: HCR03_05805, fba (HCR03_11695).

Further reactions:
* Glycine => L-Serine. 5,10-Methylenetetrahydrofolate + Glycine + H2O <=> Tetrahydrofolate + L-Serine (R00945, EC 2.1.2.1). Catalysed by glycine hydroxymethyltransferase: HCR03_03565.
* Hydroxypyruvate => D-Glycerate. D-Glycerate + NAD+ <=> Hydroxypyruvate + NADH + H+ (R01388, EC 1.1.1.29). Catalysed by glycerate dehydrogenase: HCR03_12895.
* 2-Phospho-D-glycerate <=> Phosphoenolpyruvate. 2-Phospho-D-glycerate <=> Phosphoenolpyruvate + H2O (R00658, EC 4.2.1.11). Catalysed by enolase 1/2/3: eno (HCR03_09395).
* Acetate <=> Acetyl phosphate. ATP + Acetate <=> ADP + Acetyl phosphate (R00315, EC 2.7.2.1). Catalysed by acetate kinase: HCR03_01960.
* Acetyl phosphate <=> Acetyl-CoA. Acetyl-CoA + Orthophosphate <=> CoA + Acetyl phosphate (R00230, EC 2.3.1.8). Catalysed by phosphate acetyltransferase: pta (HCR03_11755).
* D-Fructose 1,6-bisphosphate => D-Fructose 6-phosphate. D-Fructose 1,6-bisphosphate + H2O <=> D-Fructose 6-phosphate + Orthophosphate (R00762, EC 3.1.3.11). Catalysed by fructose-1,6-bisphosphatase III: HCR03_01740.
* CO2 <=> CO. CO + H2O + 2 Oxidized ferredoxin <=> CO2 + 2 Reduced ferredoxin + 2 H+ (R07157, EC 1.2.7.4). Catalysed by anaerobic carbon-monoxide dehydrogenase iron sulfur subunit: HCR03_15485.
* L-Serine => 5,10-Methylenetetrahydromethanopterin. L-Serine + 5,6,7,8-Tetrahydromethanopterin <=> 5,10-Methylenetetrahydromethanopterin + Glycine + H2O (R09099, EC 2.1.2.1). Catalysed by glycine hydroxymethyltransferase: HCR03_03565.
* 2-Phospho-D-glycerate <=> 3-Phospho-D-glycerate (R01518, EC 5.4.2.11, 5.4.2.12). Catalysed by 2,3-bisphosphoglycerate-dependent phosphoglycerate mutase: gpmA (HCR03_07500); 2,3-bisphosphoglycerate-independent phosphoglycerate mutase: HCR03_06770.

Compounds on the reference map, across all species:
CO2; Pyruvate; Acetyl-CoA; Acetate; Oxaloacetate; Glycine; Glyoxylate; Formate; L-Serine; Formaldehyde; Phosphoenolpyruvate; L-Tyrosine; D-Fructose 6-phosphate; Tetrahydrofolate; Glycerone phosphate; D-Glyceraldehyde 3-phosphate; Methanol; 5,10-Methylenetetrahydrofolate; (S)-Malate; Hydroxypyruvate; Glycerone; 3-Phospho-D-glycerate; D-Ribulose 5-phosphate; Methylamine; Acetyl phosphate; D-Xylulose 5-phosphate; CO; D-Glycerate; 2-Oxoadipate; D-Fructose 1,6-bisphosphate; Tyramine; Dimethylamine; Trimethylamine; Sulfoacetaldehyde; 2-Phospho-D-glycerate; Methanofuran; Coenzyme F420; Formylmethanofuran; O-Phospho-L-serine; S-Formylglutathione; N-Methyl-L-glutamate; Reduced coenzyme F420; Trimethylamine N-oxide; 5,6,7,8-Tetrahydromethanopterin; 5-Formyl-5,6,7,8-tetrahydromethanopterin; Methane; 3-Phosphonooxypyruvate; Coenzyme M; 2-(Methylthio)ethanesulfonate; 5,10-Methenyltetrahydromethanopterin; L-Malyl-CoA; 5,10-Methylenetetrahydromethanopterin; 5-Methyl-5,6,7,8-tetrahydromethanopterin; Coenzyme B; 5-Amino-6-(1-D-ribitylamino)uracil; Coenzyme M 7-mercaptoheptanoylthreonine-phosphate heterodisulfide; 3-Sulfopyruvate; D-arabino-Hex-3-ulose 6-phosphate; (2R)-O-Phospho-3-sulfolactate; (2R)-3-Sulfolactate; S-(Hydroxymethyl)glutathione; (R)-(Homo)2-citrate; 2-Oxopimelate; 2-Oxosuberate; 7-Oxoheptanoic acid; 7-Mercaptoheptanoic acid; 7-Mercaptoheptanoylthreonine; (-)-threo-Iso(homo)2-citrate; (R)-(Homo)3-citrate; (-)-threo-Iso(homo)3-citrate; 5-Methyl-H4SPT; Tetrahydrosarcinapterin; Coenzyme F420-3; Coenzyme F420-1; Coenzyme F420-0; 7,8-Didemethyl-8-hydroxy-5-deazariboflavin; (2S)-Lactyl-2-diphospho-5'-guanosine; (2S)-2-Phospholactate; cis-(Homo)2-aconitate; cis-(Homo)3-aconitate; gamma-Glutamyltyramine; (5-Formylfuran-3-yl)methyl phosphate; [5-(Aminomethyl)furan-3-yl]methyl phosphate; [5-(Aminomethyl)furan-3-yl]methyl diphosphate; (4-{4-[2-(gamma-L-Glutamylamino)ethyl]phenoxymethyl}furan-2-yl)methanamine; 5-Amino-5-(4-hydroxybenzyl)-6-(D-ribitylimino)-5,6-dihydrouracil; Dehydro coenzyme F420-0; Enolpyruvoyl-2-diphospho-5'-guanosine

Related pathways:
* Glycolysis / Gluconeogenesis; Pentose phosphate pathway; Glycine, serine and threonine metabolism; Lysine biosynthesis; Glyoxylate and dicarboxylate metabolism; Other carbon fixation pathways; Riboflavin metabolism; Folate biosynthesis; Nitrogen metabolism; Sulfur metabolism
